# Amino acid metabolism > biosynthesis > aspartate family > asparagine > asparagine aminotransaminase

Organism: Oryza alta
Source: MapMan bin assignment (PLAZA 5.0)

Genes assigned to this bin (3):
- GWHGAZTO049209
- GWHGAZTO095835
- GWHGAZTO049208

Identifier: 4.1.2.1.3
Parent bin: Amino acid metabolism > biosynthesis > aspartate family > asparagine
